Cellular respiration > oxidative phosphorylation > NADH dehydrogenase complex > assembly > assembly factor (NDUFAF1)
Marchantia polymorpha, MapMan bin assignment (MapMan store resource 538)

Identifier: 2.4.1.5.2
Parent bin: Cellular respiration > oxidative phosphorylation > NADH dehydrogenase complex > assembly

Genes assigned to this bin (1):
- mapoly0158s0026
